Organism: Panicum virgatum
Source: SwitchgrassCyc enzyme list, placed on PMN pathways by enzyme name (computationally predicted pathway/genome database)

Steps:
1. ammonium + L-glutamate + ATP => H+ + L-glutamine + ADP + phosphate (EC 6.3.1.2)
   enzyme: glutamine synthetase, encoded by Pavir.7KG429600, Pavir.1NG410200, Pavir.9KG542200, Pavir.9KG220300, Pavir.9KG033025, Pavir.3KG239200, Pavir.1KG501500, Pavir.7NG392600, Pavir.9NG637500, Pavir.9NG336200, Pavir.9NG138400
2. 2 ATP + L-glutamine + hydrogen carbonate + H2O => L-glutamate + carbamoyl phosphate + 2 ADP + phosphate + 2 H+ (EC 6.3.5.5)
   enzyme: carbamoyl phosphate synthetase, encoded by Pavir.1NG452100, Pavir.5NG362200, Pavir.9KG511226, Pavir.1KG470600, Pavir.5KG442000, Pavir.5KG342400
3. L-ornithine + carbamoyl phosphate <=> H+ + L-citrulline + phosphate (EC 2.1.3.3)
   enzyme: ornithine carbamoyltransferase, encoded by Pavir.1NG445600, Pavir.1KG468100
   follows step 8
4. L-citrulline [in] => L-citrulline [out]
   enzyme: arginine/citrulline exchanger, encoded by Pavir.5NG018600, Pavir.5KG019400
5. L-citrulline [in] => L-citrulline [out]
   no enzyme is linked to this step in the database
6. H+ + L-citrulline + phosphate => L-ornithine + carbamoyl phosphate (EC 2.1.3.3)
   no enzyme is linked to this step in the database
7. L-ornithine [in] => L-ornithine [out]
   no enzyme is linked to this step in the database
8. L-ornithine [in] => L-ornithine [out]
   enzyme: ornithine/ornithine exchanger, encoded by Pavir.5NG018600, Pavir.5KG019400
9. carbamoyl phosphate + ADP + H2O + H+ <=> ammonium + hydrogen carbonate + ATP (EC 2.7.2.2)
   enzyme: carbamate kinase, encoded by Pavir.1NG452100, Pavir.5NG362200, Pavir.9KG511226, Pavir.1KG470600, Pavir.5KG442000, Pavir.5KG342400
   follows step 6

Genes (21): Pavir.7KG429600, Pavir.1NG410200, Pavir.9KG542200, Pavir.9KG220300, Pavir.9KG033025, Pavir.3KG239200, Pavir.1KG501500, Pavir.7NG392600, Pavir.9NG637500, Pavir.9NG336200, Pavir.9NG138400, Pavir.1NG452100, Pavir.5NG362200, Pavir.9KG511226, Pavir.1KG470600, Pavir.5KG442000, Pavir.5KG342400, Pavir.1NG445600, Pavir.1KG468100, Pavir.5NG018600, Pavir.5KG019400

This is the pathway ornithine-citrulline shuttle

Identifier: PWY-7060
Pathway class: Photosynthesis
Linked pathways: CO2 -> Calvin-Benson-Bassham cycle

Summary (from the reference record of this pathway):
In plants photorespiratory glycine oxidation in leaf mitochondria yields ammonia in large amounts. The excessive amount of cytotoxic ammonia inside mitochondria is refixed into glutamate in the chloroplasts [PMID 19555410] since the critical enzyme glutamate synthase (GOGAT) is exclusively located in the chloroplasts. However our knowledge about how ammonia is shuffled from mitochondria into chloroplasts is incomplete. The original thoughts are that ammonia itself is either actively or passively transported into chloroplasts and it is in the chloroplasts where ammonia is refixed. Two other proposals emerged since the discovery of a mitochondrial localized glutamine synthase which suggested that ammonia is refixed into glutamine within mitochondria [PMID 15273293] and transported, in the form of either glutamine [PMID 16143558] or citrulline [PMID 15273293, 8278506] into chloroplasts thereafter. In the form of citrulline, the ornithine-citrulline shuttle not only transfers ammonia from mitochondria to chloroplasts, it also simultaneously transfers one molecule of CO2 that is released from photorespiration back into chloroplasts for refixation. However, this proposed dual-functional shuttle comes with an energy cost. Comparing to the conventional proposal of direct ammonia transfer, it would consume two additional molecules of ATP. On the other hand, the glutamine-glutamate shuttle although only transfers ammonia would not cost any additional energy [PMID 16143558]. Up to date, there is not enough evidence to distinguish which one(s) of the three scenarios operate in vivo.
